FMN biosynthesis in Brachybacterium aquaticum

Class: Cofactor biosynthesis. Proteins placed by automatic annotation (unreviewed entries).

Sub-pathway: FMN from riboflavin (ATP route)
Step 1 of 1: riboflavin kinase (EC 2.7.1.26); FAD synthase (EC 2.7.7.2). Genes: HNR70_001859 (A0A841AB39)
  riboflavin + ATP = FMN + ADP + H(+) [RHEA:14357]
  FMN + ATP + H(+) = FAD + diphosphate [RHEA:17237]
